Cysteine and methionine metabolism in Lactobacillus helsingborgensis
Subsystem of Lactobacillus helsingborgensis strain Bma5 (Tjmoutinho/Lactobacillus), a genome-scale metabolic model of Lactobacillus helsingborgensis. It holds 4 reactions and 4 genes.
The model file names no subsystems; reactions are grouped by the subsystem or pathway that their identifiers have in BiGG, VMH, KEGG or MetaCyc, so a group may be only a fragment of its pathway.

- H2O + 5-Methylthioadenosine <-> Adenine + 5-Methylthio-D-ribose in the cytosol. Methylthioadenosine methylthioribohydrolase (EC 3.2.2.16, 3.2.2.9), encoded by 1218494_._3_._peg_._906 and 1218494_._3_._peg_._906.
- H2O + S-Adenosyl-homocysteine <-> Adenine + S-Ribosylhomocysteine in the cytosol. S-Adenosyl-L-homocysteine homocysteinylribohydrolase (EC 3.2.2.9), encoded by 1218494_._3_._peg_._906 and 1218494_._3_._peg_._906.
- H2O + ATP + L-Methionine -> Phosphate + PPi + S-Adenosyl-L-methionine + H+ in the cytosol. ATP:L-methionine S-adenosyltransferase (EC 2.5.1.6), encoded by 1218494_._3_._peg_._1310.
- NAD + 3-Mercaptolactate <-> NADH + H+ + Mercaptopyruvate in the cytosol. 3-Mercaptolactate:NAD+ oxidoreductase (EC 1.1.1.27), encoded by 1218494_._3_._peg_._1074 or 1218494_._3_._peg_._1480.

Genes: 1218494_._3_._peg_._906, 1218494_._3_._peg_._1310, 1218494_._3_._peg_._1074, 1218494_._3_._peg_._1480